L-isoleucine biosynthesis in Candidatus Pelagibacter giovannonii

Class: Amino-acid biosynthesis. Proteins placed by automatic annotation (unreviewed entries).

Sub-pathway: 2-oxobutanoate from pyruvate
Step 1 of 3: (R)-citramalate synthase (EC 2.3.3.21). Genes: E5R92_00280 (A0A6H1Q085)
  pyruvate + acetyl-CoA + H2O = (3R)-citramalate + CoA + H(+) [RHEA:19045]

Sub-pathway: L-isoleucine from 2-oxobutanoate
Step 1 of 4: acetolactate synthase (EC 2.2.1.6). Genes: ilvN (E5R92_06370, A0A6H1Q389), E5R92_06365 (A0A6H1Q3N1)
  2 pyruvate + H(+) = (2S)-2-acetolactate + CO2 [RHEA:25249]
Step 2 of 4: ketol-acid reductoisomerase (NADP(+)) (EC 1.1.1.86); ketol-acid reductoisomerase [NAD(P)(+)] (EC 1.1.1.383). Genes: ilvC (E5R92_06375, A0A6H1Q4W7)
  (2R)-2,3-dihydroxy-3-methylbutanoate + NADP(+) = (2S)-2-acetolactate + NADPH + H(+) [RHEA:22068]
  (2R,3R)-2,3-dihydroxy-3-methylpentanoate + NADP(+) = (S)-2-ethyl-2-hydroxy-3-oxobutanoate + NADPH + H(+) [RHEA:13493]
Step 3 of 4: dihydroxy-acid dehydratase (EC 4.2.1.9). Genes: ilvD (E5R92_01235, A0A6H1Q209)
  (2R,3R)-2,3-dihydroxy-3-methylpentanoate = (S)-3-methyl-2-oxopentanoate + H2O [RHEA:27694]
  (2R)-2,3-dihydroxy-3-methylbutanoate = 3-methyl-2-oxobutanoate + H2O [RHEA:24809]
Step 4 of 4: branched-chain-amino-acid transaminase (EC 2.6.1.42). Genes: ilvE (E5R92_05865, A0A6H1Q301)
  L-isoleucine + 2-oxoglutarate = (S)-3-methyl-2-oxopentanoate + L-glutamate [RHEA:24801]
  L-leucine + 2-oxoglutarate = 4-methyl-2-oxopentanoate + L-glutamate [RHEA:18321]
  L-valine + 2-oxoglutarate = 3-methyl-2-oxobutanoate + L-glutamate [RHEA:24813]
